S-adenosyl-L-methionine biosynthesis in Corallococcus llansteffanensis

Class: Amino-acid biosynthesis. Proteins placed by automatic annotation (unreviewed entries).

Sub-pathway: S-adenosyl-L-methionine from L-methionine
Step 1 of 1: methionine adenosyltransferase (EC 2.5.1.6). Genes: metK (D7V93_26705, A0A3A8PAS2)
  L-methionine + ATP + H2O = S-adenosyl-L-methionine + phosphate + diphosphate [RHEA:21080]
